Tetrahydrobiopterin biosynthesis in Alaudala cheleensis

Class: Cofactor biosynthesis. Proteins placed by automatic annotation (unreviewed entries).

Other members. Genes: Pts (ALACHE_R13934, A0A7L2C565)
